Organism: candidate division MSBL1 archaeon SCGC-AAA259I09. Proteins placed by automatic annotation (unreviewed entries).

Other members. Genes: AKJ37_02745 (A0A133UTW7)

Pathway: protein glycosylation (protein modification) in candidate division MSBL1 archaeon SCGC-AAA259I09.
